Organism: Mus musculus (translated from human by orthology)
Modification: phosphorylation
Evidence: text mining, prediction, high-throughput screens or automatic expansion of pathway diagrams; not curated as such by hand; the effect may be indirect

Proteins and sites reported downstream:
Syk: Ser291 [REACH; PMID 33255747]

Upstream protein: Gp1ba
Protein name: Platelet glycoprotein Ib alpha chain